Organism: Leeuwenhoekiella palythoae F5, genome GCF_020310025.1 (Bacteroidota); 2 of 37 orthologous groups of one pathway present.

- MltE, Lytic murein transglycosylase or regulatory protein (may contain LysM/invasin domain), includes type III secretion system proteins IagB/IpgF/YsaH (COG0741): LDL79_RS00615 (WP_225598751.1, 317 aa)
- YopM, Type III secretion system effector YopM, contains leucine-rich repeats (COG4886): LDL79_RS14545 (WP_225598231.1, 241 aa)
Not found in this genome: FlgN (COG3418), LcrH (COG6021), LcrQ (COG6030), SctA (COG6009), SctB (COG6010), SctD (COG6011), SctE (COG5613), SctF (COG6012), SctG (COG3126), SctI (COG6013), SctJ (COG4669), SctK (COG6014), SctL (COG1317), SctN (COG1157), SctO (COG6015), SctP (COG6016), SctQ (COG1886), SctR (COG4790), SctS (COG4794), SctT (COG4791), SctU (COG4792), SctV (COG4789), SctW (COG6017), SycN (COG6023), TyeA (COG6024), YlqH (COG2257), YopE (COG6025), YopH (COG5599), YopP (COG6026), YopR (COG6028), YopT (COG6029), YscB (COG6020), YscE (COG6019), YscG (COG6018), YscX (COG6022)

Pathway or system: Type III secretion system.
